Organism: Cucumis melo
Source: MuskmelonCyc enzyme list, placed on PMN pathways by enzyme name (computationally predicted pathway/genome database)

Reactions in order:
1. cyanidin + UDP-α-D-glucose => cyanidin-3-O-β-D-glucoside + UDP + H+ (EC 2.4.1.115)
   no enzyme is linked to this step in the database
2. cyanidin-3-O-β-D-glucoside + UDP-α-D-xylose => cyanidin 3-O-β-D-sambubioside + UDP + H+ (EC 2.4.2.51)
   enzyme: cyanidin 3-O-glucoside 2''-O-xylosyltransferase, encoded by MELO3C019397.2
3. cyanidin 3-O-β-D-sambubioside + (E)-4-coumaroyl-CoA + H+ => cyanidin 3-O-β-D-(p-coumaroyl)-sambubioside + coenzyme A (EC 2.3.1)
   enzyme: cyanidin 3-O-sambubioside 6''-O-p-coumaroyltransferase, encoded by MELO3C018277.2
4. cyanidin-3-O-β-D-glucoside + (E)-4-coumaroyl-CoA => cyanidin 3-O-β-D-p-coumaroylglucoside + coenzyme A (EC 2.3.1)
   enzyme: cyanidin 3-O-glucoside 6''-O-p-coumaroyltransferase, encoded by MELO3C018277.2
   follows step 1
5. cyanidin 3-O-β-D-p-coumaroylglucoside + UDP-α-D-xylose => cyanidin 3-O-β-D-(p-coumaroyl)-sambubioside + UDP (EC 2.4.2)
   enzyme: cyanidin 3-O-p-coumaroylglucoside 2-O\"-xylosyltransferase, encoded by MELO3C019397.2
6. cyanidin 3-O-β-D-(p-coumaroyl)-sambubioside + UDP-α-D-glucose => cyanidin 3-O-[2"-O-(xylosyl)-6"-O-(p-coumaroyl) glucoside] 5-O-glucoside + UDP (EC 2.4.1)
   no enzyme is linked to this step in the database
   follows step 3
7. cyanidin 3-O-[2"-O-(xylosyl)-6"-O-(p-coumaroyl) glucoside] 5-O-glucoside + malonyl-CoA + H+ => cyanidin 3-O-[2"-O-(xylosyl)-6"-O-(p-coumaroyl) glucoside] 5-O-malonylglucoside + coenzyme A (EC 2.3.1)
   no enzyme is linked to this step in the database
8. cyanidin 3-O-[2"-O-(xylosyl)-6"-O-(p-coumaroyl) glucoside] 5-O-malonylglucoside + 1-O-sinapoyl-β-D-glucose => cyanidin 3-O-[2"-O-(2"'-O-(sinapoyl) xylosyl) 6"-O-(p-coumaroyl) glucoside] 5-O-[6""-O-(malonyl) glucoside + D-glucopyranose (EC 2.3.1)
   enzyme: cyanidin 3-O-[2\"-O-(2\"'-O-(sinapoyl) xylosyl) 6\"-O-(p-coumaroyl) glucoside] 5-O-[6\"\"-O-(malonyl) glucoside] sinapoyltransferase, encoded by MELO3C016828.2, MELO3C032312.2
9. cyanidin 3-O-[2"-O-(2"'-O-(sinapoyl) xylosyl) 6"-O-(p-coumaroyl) glucoside] 5-O-[6""-O-(malonyl) glucoside + 1-O-sinapoyl-β-D-glucose => cyanidin 3-O-[2"-O-(2"'-O-(sinapoyl) xylosyl) 6"-O-(p-O-(glucosyl)-p-coumaroyl) glucoside] 5-O-[6""-O-(malonyl) glucoside + sinapate + H+ (EC 2.4.1)
   no enzyme is linked to this step in the database

Genes (4): MELO3C019397.2, MELO3C018277.2, MELO3C016828.2, MELO3C032312.2

The pathway described above is: anthocyanidin modification (Arabidopsis)

Identifier: PWY-7450
Synonyms: Arabidopsis anthocyanin A11 biosynthesis
Pathway class: Anthocyanin Biosynthesis
Linked pathways: cyanidin -> anthocyanin biosynthesis
Evidence in the reference record: experimental
References: PMID 20035037, 11830144, 15807784, 21899608, 17425720, 17292360, 17600138, 23298714

Summary (from the reference record of this pathway):
The phenylpropanoid biosynthesis (see phenylpropanoid biosynthesis, initial reactions, phenylpropanoid biosynthesis) generates a multitude of compounds involved in structural integrity, plant defense and interactions with the biotic and abiotic environment [PMID 20035037]. It is also the gateway to a number of phenylpropanoid derivatives, for instance flavonoids which fulfill important roles in the reproduction and survival of plants. The model plant Arabidopsis thaliana represents the most thoroughly researched plant in terms of elucidating the biosynthetic routes, enzymes, encoding genes and regulatory aspects of the diverse compound classes originating from the basic phenylpropanoids. Descendants of this compounds, e.g. simple anthocyanins are often further modified by sequential hydroxylation, methylation, glucosylation and acylation which often results in complex anthocyanin structures such as the main anthocyanin found in Arabidopsis, i.e. -O-(2 [PMID 11830144]. Such modifications are discussed as metabolic events which may alter light-absorption properties, stabilize pigments, effect water solubility, lower enzymatic degradation and enhance their bioavailability in diet. The pathway depicted above describes the biosynthetic route of this compound also referred to as A11 according to the classification of [PMID 15807784]. Although the various steps leading to A11 have been enzymatically characterized and the reaction sequence is supported by experimental data certain modifications may still occur in a different order, for instance the xylosylation [PMID 21899608] or early acylation [PMID 17425720] of cyanidin-3-O-β-D-glucoside which is illustrated by the fork in the pathway which eventually merges into the formation of -O-xylosyl) 6. Nevertheless, in general the biosynthetic route to A11 is thought to proceed in a defined order rather than in a network of reactions [PMID 17425720]. Oftentimes enzymes catalyzing modification steps in secondary metabolism are characterized by broad substrate specificity and may not be identifiable through sequence homology which requires variegated approaches including transcriptomics and metabolomics analyses [PMID 17425720, 15807784, 17292360, 15908604]. The xylosylation at C-2" and the coumaryolation at C-6" appear to be the first modifications of cyanidin-3-O-β-D-glucoside because cyanidin 3,5-di-O-β-D-glucoside is not a suitable acceptor for the corresponding cyanidin 2"-xylosyltransferase [PMID 21899608] and cyanidin 6"-coumaroyltransferase [PMID 17425720]. Following the 5-O-glucosylation of -O-xylosyl) 6 [PMID 15807784] malonysation of the 5-Oglucose moiety is next because the cyanidin 5-O-glucoside 6"-O-malonyltransferase (5MaT) does not accept more advanced modified cyanide where the coumaroyl group has been further glucosylated [PMID 17292360]. In vivo experiments with Arabidopsis mutants with a knocked out serine carboxypeptidase-like (SCPL) enzyme that catalyzes sinapoylation indicate that this is the second to last step in the A11 formation [PMID 17600138] which biosynthesis is finalized by an acylglucose dependent anthocyanin glucosyltransferase [PMID 23298714].
